superpathway of glucose and xylose degradation in Desmarestia herbacea
Subsystem of 16bestgem Desmarestia herbacea MALE, a genome-scale metabolic model of Desmarestia herbacea. It holds 7 reactions and 47 genes.

1. 2-Phospho-D-glycerate hydro-lyase (2PGADEHYDRAT-RXN)
   2-phospho-D-glycerate <=> phosphoenolpyruvate + H2O  (cytosol)
   Genes: (D_herbacea_M_contig44_10886_1) or (D_herbacea_M_contig217_5759_1) or (D_herbacea_M_contig129_1887_1) or (D_herbacea_M_contig258_6879_1)

2. ATP:pyruvate O2-phosphotransferase (PEPDEPHOS-RXN)
   H+ + phosphoenolpyruvate + ADP => pyruvate + ATP  (cytosol)
   Genes: (D_herbacea_M_contig217_5758_1) or (D_herbacea_M_contig91_15769_1) or (D_herbacea_M_contig152_3025_1) or (D_herbacea_M_contig428_10711_1) or (D_herbacea_M_contig39_9935_1)

3. D-lactate dehydrogenase (DLACTDEHYDROGNAD-RXN)
   (R)-lactate + NAD+ <=> pyruvate + NADH + H+  (cytosol)
   Genes: (D_herbacea_M_contig260_7044_1) or (D_herbacea_M_contig55_12651_1) or (D_herbacea_M_contig538_12455_1) or (D_herbacea_M_contig82_15185_1) or (D_herbacea_M_contig47_11373_1)

4. D-Fructose 6-phosphate:D-glyceraldehyde-3-phosphate glycolaldehyde transferase (2TRANSKETO-RXN)
   D-erythrose 4-phosphate + D-xylulose 5-phosphate <=> β-D-fructofuranose 6-phosphate + D-glyceraldehyde 3-phosphate  (cytosol)
   Genes: (D_herbacea_M_contig457_11156_1) or (D_herbacea_M_contig156_3134_1) or (D_herbacea_M_contig18_4201_1) or (D_herbacea_M_contig8_14928_1 and D_herbacea_M_contig8_14929_1) or (D_herbacea_M_contig8_14939_1) or (D_herbacea_M_contig8_14929_1)

5. D-Glyceraldehyde-3-phosphate:NAD+ oxidoreductase(phosphorylating) (GAPOXNPHOSPHN-RXN)
   D-glyceraldehyde 3-phosphate + phosphate + NAD+ <=> H+ + 3-phospho-D-glyceroyl phosphate + NADH  (cytosol)
   Genes: (D_herbacea_M_contig333_8919_1) or (D_herbacea_M_contig38_9726_1) or (D_herbacea_M_contig167_3670_1) or (D_herbacea_M_contig157_3166_1) or (D_herbacea_M_contig195_4680_1) or (D_herbacea_M_contig172_3921_1)

6. ATP:3-phospho-D-glycerate 1-phosphotransferase (PHOSGLYPHOS-RXN)
   3-phospho-D-glycerate + ATP <=> 3-phospho-D-glyceroyl phosphate + ADP  (cytosol)
   Genes: (D_herbacea_M_contig6_13335_1) or (D_herbacea_M_contig268_7239_1) or (D_herbacea_M_contig54_12467_1) or (D_herbacea_M_contig216_5733_1) or (D_herbacea_M_contig137_2265_1) or (D_herbacea_M_contig423_10670_1) or (D_herbacea_M_contig4_10080_1) or (D_herbacea_M_contig59_13127_1) or (D_herbacea_M_contig423_10670_1 and D_herbacea_M_contig54_12467_1) or (D_herbacea_M_contig273_7439_1 and D_herbacea_M_contig268_7239_1)

7. phosphoglycerate mutase (3PGAREARR-RXN)
   2-phospho-D-glycerate <=> 3-phospho-D-glycerate  (cytosol)
   Genes: (D_herbacea_M_contig125_1721_1) or (D_herbacea_M_contig71_14339_1) or (D_herbacea_M_contig61_13448_1 and D_herbacea_M_contig214_5676_1) or (D_herbacea_M_contig114_1230_1) or (D_herbacea_M_contig61_13448_1) or (D_herbacea_M_contig41_10411_1) or (D_herbacea_M_contig100_387_1) or (D_herbacea_M_contig39_9895_1) or (D_herbacea_M_contig25_6683_1) or (D_herbacea_M_contig40_10259_1) or (D_herbacea_M_contig192_4574_1) or (D_herbacea_M_contig125_1741_1)